# KEGG_TEMPLATE-ACTIVATING_FACTOR_I

Organism: Populus trichocarpa
Source: PlantGSEA

template-activating factor I

Genes (2):
Potri.012G069100, Potri.015G062700
